Ascorbate and aldarate metabolism - Patiria miniata (bat star)
KEGG pathway pmin00053
Organism: Patiria miniata (bat star) (Eukaryotes > Animals > other Deuterostomes > Echinoderms)
Derived from the reference map by orthology, which does not show that the pathway is active here.
Only part of this genome's gene assignments is listed here.
Class: Metabolism > Carbohydrate metabolism

## Reactions
- UDP-glucose => UDP-glucuronate. UDP-glucose + H2O + 2 NAD+ <=> UDP-glucuronate + 2 NADH + 2 H+ (R00286, EC 1.1.1.22). Catalysed by UDPglucose 6-dehydrogenase: ugdh (119738379).
- D-Glucuronolactone <=> D-Glucarate. D-Glucuronolactone + NAD+ + 2 H2O <=> D-Glucarate + NADH + H+ (R02957, EC 1.2.1.3). Catalysed by aldehyde dehydrogenase family 9 member A1: 119720729.
